Organism: Bacillus methanolicus PB1. Proteins placed by automatic annotation (unreviewed entries).

Sub-pathway: 7,8-dihydroneopterin triphosphate from GTP
Step 1 of 1: GTP cyclohydrolase I (EC 3.5.4.16). Genes: folE (PB1_14054, I3DWR6)
  GTP + H2O = 7,8-dihydroneopterin 3'-triphosphate + formate + H(+) [RHEA:17473]

Pathway: 7,8-dihydroneopterin triphosphate biosynthesis (cofactor biosynthesis) in Bacillus methanolicus PB1.
